# Vancomycin resistance - Nocardia sp. CS682
KEGG pathway noz01502
Organism: Nocardia sp. CS682 (Prokaryotes > Bacteria > Actinomycetota > Nocardia)
Derived from the reference map by orthology, which does not show that the pathway is active here.
Class: Human Diseases > Drug resistance: antimicrobial

Interactions and regulation (reference wiring, genes placed by orthology)
* Vancomycin is linked to DMB37_03915 [vanSAc] (relation type not given).
* DMB37_03915 [vanSAc] activates DMB37_03910 [vanRAc] by phosphorylation.
* DMB37_03910 [vanRAc] induces expression of DMB37_28960 [vanX] and DMB37_03905 [vanY]/DMB37_06030 [vanY].

Genes
* DMB37_03915: two-component sensor histidine kinase [K18351; EC 2.7.13.3]
* DMB37_03910: DNA-binding response regulator [K18352]
* DMB37_28960: D-alanyl-D-alanine dipeptidase [K08641; EC 3.4.13.22]
* DMB37_10535: D-alanine--D-alanine ligase [K01921; EC 6.3.2.4]
* DMB37_25960: alanine racemase [K01775; EC 5.1.1.1]
* DMB37_32285: UDP-N-acetylmuramoyl-tripeptide--D-alanyl-D-alanine ligase [K01929; EC 6.3.2.10]
* DMB37_11195: phospho-N-acetylmuramoyl-pentapeptide-transferase [K01000; EC 2.7.8.13]
* DMB37_32290: phospho-N-acetylmuramoyl-pentapeptide-transferase [K01000; EC 2.7.8.13]
* murG (DMB37_32305): undecaprenyldiphospho-muramoylpentapeptide beta-N-acetylglucosaminyltransferase [K02563; EC 2.4.1.227]
* DMB37_03905: peptidase M15 [K07260; EC 3.4.17.14]
* DMB37_06030: peptidase M15 [K07260; EC 3.4.17.14]
* DMB37_30610: hypothetical protein [K18353]
